# Phospholipase D signaling pathway - Balaenoptera acutorostrata scammoni (minke whale)
KEGG pathway bacu04072
Organism: Balaenoptera acutorostrata scammoni (minke whale) (Eukaryotes > Animals > Mammals > Artiodactyla)
The steps and any description are KEGG's general ones. This genome's genes are matched to them by orthology.
Class: Environmental Information Processing > Signal transduction

Interactions and regulation (reference wiring, genes placed by orthology)
  Key: -> activation, -| inhibition, => induced expression, =| repressed expression, --- binding, -+- dissociation, ..> indirect effect, -/- lost interaction, ... state change.
  EGF -> EGFR group (EGFR, PDGFRA, PDGFRB, KIT, INSR)
  EGFR group -> GRB2; SHC1 group (SHC1, SHC2, SHC3, SHC4); GAB1/GAB2; PTPN11/103008474 [PTPN11]; PIK3CA group (PIK3CA, PIK3CB, PIK3CD, PIK3R1, PIK3R3, PIK3R2)
  SHC1 group -> SOS1/SOS2
  SOS1/SOS2 -> HRAS group (HRAS, KRAS, NRAS, MRAS, RRAS, RRAS2)
  HRAS group -> RALGDS
  RALGDS -> RALA/RALB
  RALA/RALB -> PLD1/PLD2
  PLD1/PLD2 -> Phosphatidate
  Phosphatidate -> MTOR; SPHK1/SPHK2; RAF1; PIP5K1B/PIP5K1C/PIP5K1A
  RAF1 -> MAP2K1/MAP2K2 (phosphorylation)
  MAP2K1/MAP2K2 -> MAPK1/MAPK3 (phosphorylation)
  SPHK1/SPHK2 -> Sphingosine 1-phosphate
  PIP5K1B/PIP5K1C/PIP5K1A -> 1-Phosphatidyl-D-myo-inositol 4,5-bisphosphate
  1-Phosphatidyl-D-myo-inositol 4,5-bisphosphate -> PLD1/PLD2
  GRB2 -> SOS1/SOS2
  PTPN11/103008474 [PTPN11] -> SOS1/SOS2
  GAB1/GAB2 -> SOS1/SOS2
  PIK3CA group -> Phosphatidylinositol-3,4,5-trisphosphate
  Phosphatidylinositol-3,4,5-trisphosphate -> AKT3/AKT2/AKT1; ARF1 group (ARF1, ARF6, 103013736 [ARF1_2], 103014076 [ARF1_2]); RHOA
  AKT3/AKT2/AKT1 -| TSC1/TSC2 (phosphorylation)
  TSC1/TSC2 -| RHEB
  RHEB -> MTOR
  RHOA -> PLD1/PLD2
  ARF1 group -> PLD1/PLD2
  PDGFA group (PDGFA, PDGFB, PDGFD, PDGFC) -> EGFR group
  KITLG -> EGFR group
  INS -> EGFR group
  PLCG1/PLCG2 -> D-myo-Inositol 1,4,5-trisphosphate; Diacylglycerol
  Diacylglycerol -> PRKCA
  PRKCA -> PLD1/PLD2
  F2 -> AGTR1 group (AGTR1, F2R, GRM2, GRM3, GRM4, GRM5, GRM6, GRM7, GRM8, AVPR1A, LPAR1, LPAR2, LPAR3, LPAR4, LPAR5, LPAR6, PTGFR, CXCR2, LOC103014593)
  AGTR1 group -> PLCB4 group (PLCB4, PLCB3, PLCB2, PLCB1) (indirect effect)
  AGTR1 group -> GNA12; GNA13; GNAS/103004158 [GNAS]
  GNA12 -> PTK2B
  PTK2B -> RHOA
  PLCB4 group -> Diacylglycerol
  GNAS/103004158 [GNAS] -> ADCY1 group (ADCY1, ADCY2, ADCY3, ADCY4, ADCY5, ADCY6, ADCY7, ADCY8, ADCY9)
  ADCY1 group -> 3',5'-Cyclic AMP
  3',5'-Cyclic AMP -> RAPGEF3/RAPGEF4
  RAPGEF3/RAPGEF4 -> RRAS/RRAS2
  RRAS/RRAS2 -> PLD1/PLD2
  GNA13 -> PIK3CG/PIK3R5/PIK3R6
  PIK3CG/PIK3R5/PIK3R6 -> Phosphatidylinositol-3,4,5-trisphosphate
  Phosphatidylinositol-3,4,5-trisphosphate -> CYTH3 group (CYTH3, CYTH4, CYTH2, CYTH1)
  CYTH3 group -> ARF1/103013736 [ARF1_2]/103014076 [ARF1_2]
  ARF1/103013736 [ARF1_2]/103014076 [ARF1_2] -> PLD1/PLD2
  AGT -> AGTR1 group
  103002153 [IGH] group (103002153 [IGH], 103002419 [IGH], 103003240 [IGH], 103004077 [IGH]) -> FCER1A/MS4A2/FCER1G
  FCER1A/MS4A2/FCER1G -> FYN; SYK
  FYN -> GAB2 (phosphorylation)
  GAB2 -> PIK3CA group
  SYK -> GAB2 (phosphorylation)
  AVP -> AGTR1 group
  Prostaglandin F2alpha -> AGTR1 group
  1-Acyl-sn-glycerol 3-phosphate -> AGTR1 group
  L-Glutamate -> AGTR1 group
  CXCL8 -> AGTR1 group

Genes
  PIP5K1B (103001934): phosphatidylinositol-4-phosphate 5-kinase type 1 beta [K00889; EC 2.7.1.68]
  PIP5K1C (103007755): phosphatidylinositol-4-phosphate 5-kinase type 1 gamma [K00889; EC 2.7.1.68]
  PIP5K1A (103016244): phosphatidylinositol-4-phosphate 5-kinase type 1 alpha [K00889; EC 2.7.1.68]
  DGKK (103000663): diacylglycerol kinase kappa [K00901; EC 2.7.1.107]
  DGKQ (103000835): diacylglycerol kinase theta [K00901; EC 2.7.1.107]
  DGKH (103001502): diacylglycerol kinase eta [K00901; EC 2.7.1.107]
  DGKI (103004308): diacylglycerol kinase iota [K00901; EC 2.7.1.107]
  DGKB (103007691): diacylglycerol kinase beta [K00901; EC 2.7.1.107]
  DGKZ (103007970): diacylglycerol kinase zeta [K00901; EC 2.7.1.107]
  DGKD (103011085): diacylglycerol kinase delta [K00901; EC 2.7.1.107]
  DGKE (103011525): diacylglycerol kinase epsilon [K00901; EC 2.7.1.107]
  DGKA (103011639): diacylglycerol kinase alpha [K00901; EC 2.7.1.107]
  DGKG (103017163): diacylglycerol kinase gamma [K00901; EC 2.7.1.107]
  PIK3CA (103012691): phosphatidylinositol-4,5-bisphosphate 3-kinase catalytic subunit alpha [K00922; EC 2.7.1.153]
  PIK3CB (103012931): phosphatidylinositol-4,5-bisphosphate 3-kinase catalytic subunit beta [K00922; EC 2.7.1.153]
  PIK3CD (103014043): phosphatidylinositol-4,5-bisphosphate 3-kinase catalytic subunit delta [K00922; EC 2.7.1.153]
  PLPP1 (102997391): phospholipid phosphatase 1 [K01080; EC 3.1.3.4, 3.1.3.113, 3.1.3.114, 3.1.3.115]
  PLPP2 (103007844): phospholipid phosphatase 2 [K01080; EC 3.1.3.4, 3.1.3.113, 3.1.3.114, 3.1.3.115]
  PLPP3 (103018691): phospholipid phosphatase 3 [K01080; EC 3.1.3.4, 3.1.3.113, 3.1.3.114, 3.1.3.115]
  LOC130707229 (130707229): phospholipid phosphatase [K01080; EC 3.1.3.4, 3.1.3.113, 3.1.3.114, 3.1.3.115]
  PLD1 (102999715): phospholipase D1 [K01115; EC 3.1.4.4]
  PLD2 (103008865): phospholipase D2 [K01115; EC 3.1.4.4]
  PLCG1 (103016663): phospholipase C gamma 1 [K01116; EC 3.1.4.11]
  F2 (103013731): coagulation factor II, thrombin [K01313; EC 3.4.21.5]
  DNM3 (102997247): dynamin 3 [K01528; EC 3.6.5.5]
  DNM1 (102999147): dynamin 1 [K01528; EC 3.6.5.5]
  PIK3R1 (103007464): phosphoinositide-3-kinase regulatory subunit 1 [K02649]
  PIK3R3 (103008077): phosphoinositide-3-kinase regulatory subunit 3 [K02649]
  PIK3R2 (103009307): phosphoinositide-3-kinase regulatory subunit 2 [K02649]
  PRKCA (103004532): protein kinase C alpha [K02677; EC 2.7.11.13]
  HRAS (103006545): HRas proto-oncogene, GTPase [K02833]
  SOS1 (102999196): SOS Ras/Rac guanine nucleotide exchange factor 1 [K03099]
  SOS2 (103019365): SOS Ras/Rho guanine nucleotide exchange factor 2 [K03099]
  F2R (103006270): coagulation factor II thrombin receptor [K03914]
  AGTR1 (103001868): angiotensin II receptor type 1 [K04166]
  LOC103014593 (103014593): c-X-C chemokine receptor type 2-like [K04175]
  AVPR1A (103011538): arginine vasopressin receptor 1A [K04226]
  PTGFR (103018365): prostaglandin F receptor [K04262]
  LPAR6 (103013481): lysophosphatidic acid receptor 6 [K04273]
  LPAR4 (103017315): lysophosphatidic acid receptor 4 [K04275]
  LPAR1 (103015300): lysophosphatidic acid receptor 1 [K04289]
  LPAR2 (103016779): lysophosphatidic acid receptor 2 [K04291]
  LPAR3 (103013128): lysophosphatidic acid receptor 3 [K04294]
  GNA12 (103009974): G protein subunit alpha 12 [K04346]
  RAPGEF4 (103018315): Rap guanine nucleotide exchange factor 4 [K04351]
  EGF (103004366): epidermal growth factor [K04357]
  PDGFA (103005337): platelet derived growth factor subunit A [K04359]
  EGFR (103017029): epidermal growth factor receptor [K04361; EC 2.7.10.1]
  PDGFRA (102998016): platelet derived growth factor receptor alpha [K04363; EC 2.7.10.1]
  GRB2 (103010512): growth factor receptor bound protein 2 [K04364]
  RAF1 (103014337): Raf-1 proto-oncogene, serine/threonine kinase [K04366; EC 2.7.11.1]
  MAP2K1 (103017381): mitogen-activated protein kinase kinase 1 [K04368; EC 2.7.12.2]
  MAP2K2 (103018627): mitogen-activated protein kinase kinase 2 [K04369; EC 2.7.12.2]
  MAPK1 (102999619): mitogen-activated protein kinase 1 [K04371; EC 2.7.11.24]
  MAPK3 (103002590): mitogen-activated protein kinase 3 [K04371; EC 2.7.11.24]
  AKT3 (103002026): AKT serine/threonine kinase 3 [K04456; EC 2.7.11.1]
  AKT2 (103004139): AKT serine/threonine kinase 2 [K04456; EC 2.7.11.1]
  AKT1 (103013147): AKT serine/threonine kinase 1 [K04456; EC 2.7.11.1]
  RHOA (103019793): ras homolog family member A [K04513]
  INS (103021022): insulin [K04526]
  INSR (103018249): insulin receptor [K04527; EC 2.7.10.1]
  GRM5 (103017209): glutamate metabotropic receptor 5 [K04604]
  GRM2 (102997832): glutamate metabotropic receptor 2 [K04605]
  GRM3 (102999582): glutamate metabotropic receptor 3 [K04606]
  GRM4 (103020258): glutamate metabotropic receptor 4 [K04607]
  GRM6 (103012357): glutamate metabotropic receptor 6 [K04608]
  GRM7 (103012850): glutamate metabotropic receptor 7 [K04609]
  GRM8 (103008338): glutamate metabotropic receptor 8 [K04610]
  103004158: neuroendocrine secretory protein 55-like [K04632]
  GNAS (103004432): GNAS complex locus [K04632]
  GNA13 (103007094): G protein subunit alpha 13 [K04639]
  SPHK1 (103003972): sphingosine kinase 1 [K04718; EC 2.7.1.91]
  SPHK2 (103010420): sphingosine kinase 2 [K04718; EC 2.7.1.91]
  CXCR2 (103020356): C-X-C motif chemokine receptor 2 [K05050]
  PDGFRB (103019883): platelet derived growth factor receptor beta [K05089; EC 2.7.10.1]
  KIT (102999027): KIT proto-oncogene receptor tyrosine kinase [K05091; EC 2.7.10.1]
  AVP (103020956): arginine vasopressin [K05242]
  PDGFD (103015925): platelet derived growth factor D [K05450]
  PDGFC (103019677): platelet derived growth factor C [K05450]
  KITLG (103001593): KIT ligand [K05461]
  FYN (103012275): FYN proto-oncogene, Src family tyrosine kinase [K05703; EC 2.7.10.2]
  SYK (103013608): spleen associated tyrosine kinase [K05855; EC 2.7.10.2]
  PLCB4 (102997432): phospholipase C beta 4 [K05858; EC 3.1.4.11]
  PLCB3 (103006361): phospholipase C beta 3 [K05858; EC 3.1.4.11]
  PLCB2 (103007077): phospholipase C beta 2 [K05858; EC 3.1.4.11]
  PLCB1 (103020805): phospholipase C beta 1 [K05858; EC 3.1.4.11]
  PLCG2 (103014764): phospholipase C gamma 2 [K05859; EC 3.1.4.11]
  PTK2B (103016023): protein tyrosine kinase 2 beta [K05871; EC 2.7.10.2]
  SHC1 (103015382): SHC adaptor protein 1 [K06279]
  103002153: putative V-set and immunoglobulin domain-containing-like protein IGHV4OR15-8-like [K06856]
  103002419: putative V-set and immunoglobulin domain-containing-like protein IGHV4OR15-8-like [K06856]
  103003240: putative V-set and immunoglobulin domain-containing-like protein IGHV4OR15-8-like [K06856]
  103004077: putative V-set and immunoglobulin domain-containing-like protein IGHV4OR15-8-like [K06856]
  MTOR (103004460): mechanistic target of rapamycin [K07203; EC 2.7.11.1]
  TSC1 (103010162): tuberous sclerosis 1 [K07206]
  TSC2 (103008177): tuberous sclerosis 2 [K07207]
  RHEB (103000566): Ras homolog enriched in brain [K07208]
  PTPN11 (103004467): protein tyrosine phosphatase, non-receptor type 11 [K07293; EC 3.1.3.48]
  103008474: tyrosine-protein phosphatase non-receptor type 11-like [K07293; EC 3.1.3.48]
  KRAS (103015457): KRAS proto-oncogene, GTPase [K07827]
  NRAS (103004931): neuroblastoma RAS viral oncogene homolog [K07828]
  RRAS (103010530): related RAS viral (r-ras) oncogene homolog [K07829]
  RRAS2 (103008711): related RAS viral (r-ras) oncogene homolog 2 [K07830]
  MRAS (103016009): muscle RAS oncogene homolog [K07831]
  RALA (103013487): RAS like proto-oncogene A [K07834]
  RALB (103003598): RAS like proto-oncogene B [K07835]
  ARF1 (102997165): ADP ribosylation factor 1 [K07937]
  103013736: uncharacterized LOC103013736 [K07937]
  103014076: ADP-ribosylation factor 2-like [K07937]
  ARF6 (103018817): ADP ribosylation factor 6 [K07941]
  FCER1G (103012370): uncharacterized LOC103012370 [K07983]
  RAPGEF3 (103005728): Rap guanine nucleotide exchange factor 3 [K08014]
  ADCY1 (102998650): adenylate cyclase 1 [K08041; EC 4.6.1.1]
  ADCY2 (103020085): adenylate cyclase 2 [K08042; EC 4.6.1.1]
  ADCY3 (103020845): adenylate cyclase 3 [K08043; EC 4.6.1.1]
  ADCY4 (103005549): adenylate cyclase 4 [K08044; EC 4.6.1.1]
  ADCY5 (103006764): adenylate cyclase 5 [K08045; EC 4.6.1.1]
  ADCY6 (103014094): adenylate cyclase 6 [K08046; EC 4.6.1.1]
  ADCY7 (102997912): adenylate cyclase 7 [K08047; EC 4.6.1.1]
  ADCY8 (103019172): adenylate cyclase 8 [K08048; EC 4.6.1.1]
  ADCY9 (103016058): adenylate cyclase 9 [K08049; EC 4.6.1.1]
  FCER1A (103012281): high affinity immunoglobulin epsilon receptor subunit alpha [K08089]
  MS4A2 (103020959): membrane spanning 4-domains A2 [K08090]
  GAB2 (103015342): GRB2-associated-binding protein 2 [K08091]
  LPAR5 (103015627): lysophosphatidic acid receptor 5 [K08390]
  RALGDS (103008135): ral guanine nucleotide dissociation stimulator [K08732]
  GAB1 (102999413): GRB2 associated binding protein 1 [K09593]
  AGT (103008704): angiotensinogen [K09821]
  CXCL8 (103006782): C-X-C motif chemokine ligand 8 [K10030]
  AGPAT2 (102997588): uncharacterized LOC102997588 [K13509; EC 2.3.1.51]
  AGPAT1 (103012097): 1-acylglycerol-3-phosphate O-acyltransferase 1 [K13509; EC 2.3.1.51]
  AGPAT4 (103005471): 1-acylglycerol-3-phosphate O-acyltransferase 4 [K13523; EC 2.3.1.51, 2.3.1.-]
  AGPAT3 (103015725): 1-acylglycerol-3-phosphate O-acyltransferase 3 [K13523; EC 2.3.1.51, 2.3.1.-]
  PLA2G4B (102999275): phospholipase A2 group IVB [K16342; EC 3.1.1.4]
  PLA2G4F (103008898): phospholipase A2 group IVF [K16342; EC 3.1.1.4]
  PLA2G4D (103009192): phospholipase A2 group IVD [K16342; EC 3.1.1.4]
  PLA2G4E (103012091): cytosolic phospholipase A2 epsilon-like [K16342; EC 3.1.1.4]
  PLA2G4A (103012675): cytosolic phospholipase A2-like [K16342; EC 3.1.1.4]
  PDGFB (103014878): platelet derived growth factor subunit B [K17386]
  SHC2 (103006868): SHC adaptor protein 2 [K17447]
  SHC3 (103017986): SHC adaptor protein 3 [K17448]
  SHC4 (102999132): SHC adaptor protein 4 [K17449]
  CYTH3 (102999020): cytohesin 3 [K18441]
  CYTH4 (103005855): cytohesin 4 [K18441]
  CYTH2 (103009361): cytohesin 2 [K18441]
  CYTH1 (103014219): cytohesin 1 [K18441]
  AGPAT5 (103003720): 1-acylglycerol-3-phosphate O-acyltransferase 5 [K19007; EC 2.3.1.51]
  PIK3CG (103004888): phosphatidylinositol-4,5-bisphosphate 3-kinase catalytic subunit gamma [K21289; EC 2.7.1.153]
  PIK3R5 (103014949): phosphoinositide-3-kinase regulatory subunit 5 [K21290]
  PIK3R6 (103015229): phosphoinositide-3-kinase regulatory subunit 6 [K21290]
  DNM2 (103012443): dynamin 2 [K23484; EC 3.6.5.5]
